Biosynthesis of unsaturated fatty acids - Linepithema humile (Argentine ant)
KEGG pathway lhu01040
Organism: Linepithema humile (Argentine ant) (Eukaryotes > Animals > Insects > Hymenoptera)
The steps and any description are KEGG's general ones. This genome's genes are matched to them by orthology.
Class: Metabolism > Lipid metabolism

beta-Oxidation, peroxisome, VLCFA (module M00861, complete in this genome):
1. (6Z,9Z,12Z,15Z,18Z,21Z)-Tetracosahexaenoyl-CoA => (2E,6Z,9Z,12Z,15Z,18Z,21Z)-Tetracosaheptaenoyl-CoA. (6Z,9Z,12Z,15Z,18Z,21Z)-Tetracosahexaenoyl-CoA + Oxygen <=> (2E,6Z,9Z,12Z,15Z,18Z,21Z)-Tetracosaheptaenoyl-CoA + Hydrogen peroxide (R07934, EC 1.3.3.6). Catalysed by acyl-CoA oxidase: Acox3 (105673295), ACOX1 (105679792).
2. (2E,6Z,9Z,12Z,15Z,18Z,21Z)-Tetracosaheptaenoyl-CoA => (3R,6Z,9Z,12Z,15Z,18Z,21Z)-3-Hydroxytetracosahexaenoyl-CoA. (3R,6Z,9Z,12Z,15Z,18Z,21Z)-3-Hydroxytetracosahexaenoyl-CoA <=> (2E,6Z,9Z,12Z,15Z,18Z,21Z)-Tetracosaheptaenoyl-CoA + H2O (R07935, EC 4.2.1.119). Catalysed by (3R)-3-hydroxyacyl-CoA dehydrogenase / 3a,7a,12a-trihydroxy-5b-cholest-24-enoyl-CoA hydratase / enoyl-CoA hydratase 2: Mfe2 (105679879).
3. (3R,6Z,9Z,12Z,15Z,18Z,21Z)-3-Hydroxytetracosahexaenoyl-CoA => (6Z,9Z,12Z,15Z,18Z,21Z)-3-Oxotetracosahexaenoyl-CoA. (3R,6Z,9Z,12Z,15Z,18Z,21Z)-3-Hydroxytetracosahexaenoyl-CoA + NAD+ <=> (6Z,9Z,12Z,15Z,18Z,21Z)-3-Oxotetracosahexaenoyl-CoA + NADH + H+ (R07936, EC 1.1.1.-). Catalysed by (3R)-3-hydroxyacyl-CoA dehydrogenase / 3a,7a,12a-trihydroxy-5b-cholest-24-enoyl-CoA hydratase / enoyl-CoA hydratase 2: Mfe2.
4. (6Z,9Z,12Z,15Z,18Z,21Z)-3-Oxotetracosahexaenoyl-CoA => (4Z,7Z,10Z,13Z,16Z,19Z)-Docosahexaenoyl-CoA. (4Z,7Z,10Z,13Z,16Z,19Z)-Docosahexaenoyl-CoA + Acetyl-CoA <=> CoA + (6Z,9Z,12Z,15Z,18Z,21Z)-3-Oxotetracosahexaenoyl-CoA (R07937, EC 2.3.1.176). Catalysed by sterol carrier protein 2: ScpX (105675589).
5. New starting compound: (6Z,9Z,12Z,15Z,18Z)-Tetracosapentaenoyl-CoA => (2E,6Z,9Z,12Z,15Z,18Z)-Tetracosahexaenoyl-CoA. (6Z,9Z,12Z,15Z,18Z)-Tetracosapentaenoyl-CoA + Oxygen <=> (2E,6Z,9Z,12Z,15Z,18Z)-Tetracosahexaenoyl-CoA + Hydrogen peroxide (R07950, EC 1.3.3.6). Catalysed by acyl-CoA oxidase: Acox3, ACOX1.
6. (2E,6Z,9Z,12Z,15Z,18Z)-Tetracosahexaenoyl-CoA => (3R,6Z,9Z,12Z,15Z,18Z)-3-Hydroxytetracosapentaenoyl-CoA. (3R,6Z,9Z,12Z,15Z,18Z)-3-Hydroxytetracosapentaenoyl-CoA <=> (2E,6Z,9Z,12Z,15Z,18Z)-Tetracosahexaenoyl-CoA + H2O (R07951, EC 4.2.1.119). Catalysed by (3R)-3-hydroxyacyl-CoA dehydrogenase / 3a,7a,12a-trihydroxy-5b-cholest-24-enoyl-CoA hydratase / enoyl-CoA hydratase 2: Mfe2.
7. (3R,6Z,9Z,12Z,15Z,18Z)-3-Hydroxytetracosapentaenoyl-CoA => (6Z,9Z,12Z,15Z,18Z)-3-Oxotetracosapentaenoyl-CoA. (3R,6Z,9Z,12Z,15Z,18Z)-3-Hydroxytetracosapentaenoyl-CoA + NAD+ <=> (6Z,9Z,12Z,15Z,18Z)-3-Oxotetracosapentaenoyl-CoA + NADH + H+ (R07952, EC 1.1.1.-). Catalysed by (3R)-3-hydroxyacyl-CoA dehydrogenase / 3a,7a,12a-trihydroxy-5b-cholest-24-enoyl-CoA hydratase / enoyl-CoA hydratase 2: Mfe2.
8. (6Z,9Z,12Z,15Z,18Z)-3-Oxotetracosapentaenoyl-CoA => (4Z,7Z,10Z,13Z,16Z)-Docosapentaenoyl-CoA. (4Z,7Z,10Z,13Z,16Z)-Docosapentaenoyl-CoA + Acetyl-CoA <=> CoA + (6Z,9Z,12Z,15Z,18Z)-3-Oxotetracosapentaenoyl-CoA (R07953, EC 2.3.1.176). Catalysed by sterol carrier protein 2: ScpX.

Further reactions:
  Palmitoyl-CoA => 3-Oxostearoyl-CoA + CO2 + CoA. Malonyl-CoA + Palmitoyl-CoA <=> 3-Oxostearoyl-CoA + CoA + CO2 (R07758, EC 2.3.1.199). Catalysed by elongation of very long chain fatty acids protein 6: Baldspot (105667468).
  3-Oxostearoyl-CoA + NADPH + H+ => NADP+ + 3-Hydroxyoctadecanoyl-CoA. 3-Oxostearoyl-CoA + NADPH + H+ <=> 3-Hydroxyoctadecanoyl-CoA + NADP+ (R07759, EC 1.1.1.330). Catalysed by 17beta-estradiol 17-dehydrogenase / very-long-chain 3-oxoacyl-CoA reductase: spidey (105668502).
  3-Hydroxyoctadecanoyl-CoA => (2E)-Octadecenoyl-CoA. 3-Hydroxyoctadecanoyl-CoA <=> (2E)-Octadecenoyl-CoA + H2O (R07760, EC 4.2.1.134). Catalysed by very-long-chain (3R)-3-hydroxyacyl-CoA dehydratase: Hacd2 (105671527), Hacd1 (105671856).
  NADPH + H+ + (2E)-Octadecenoyl-CoA => Stearoyl-CoA. (2E)-Octadecenoyl-CoA + NADPH + H+ <=> Stearoyl-CoA + NADP+ (R07761, EC 1.3.1.93). Catalysed by very-long-chain enoyl-CoA reductase: Sc2 (105673344).
  Stearoyl-CoA => Oleoyl-CoA. Stearoyl-CoA + 2 Ferrocytochrome b5 + Oxygen + 2 H+ <=> Oleoyl-CoA + 2 Ferricytochrome b5 + 2 H2O (R02222, EC 1.14.19.1). Catalysed by stearoyl-CoA desaturase (Delta-9 desaturase): 105668061, 105668062, 105668181, 105668190, 105669260, 105673830, 105674027, 105674028, 105674066, 105674259, 105676829, 105678833, 105678842, 105678854, 105679486, 105679504, 136997276, 136997346, 136997927, 136997933, 136998902, 136999319.
  Palmitoyl-CoA => Palmitoleoyl-CoA. Palmitoyl-CoA + 2 Ferrocytochrome b5 + Oxygen + 2 H+ <=> Palmitoleoyl-CoA + 2 Ferricytochrome b5 + 2 H2O (R12173, EC 1.14.19.1). Catalysed by stearoyl-CoA desaturase (Delta-9 desaturase): 105668061, 105668062, 105668181, 105668190, 105669260, 105673830, 105674027, 105674028, 105674066, 105674259, 105676829, 105678833, 105678842, 105678854, 105679486, 105679504, 136997276, 136997346, 136997927, 136997933, 136998902, 136999319.

Other genes on the map:
  105678650: very long chain fatty acid elongase AAEL008004-like isoform X1 [K10247; EC 2.3.1.199]
  bond (105671817): very long chain fatty acid elongase 7-like [K10249; EC 2.3.1.199]
  105672722: very long chain fatty acid elongase AAEL008004-like [K10249; EC 2.3.1.199]
  105677950: very long chain fatty acid elongase 4 [K10249; EC 2.3.1.199]
  105668738: very long chain fatty acid elongase AAEL008004-like [K10250; EC 2.3.1.199]
  105671264: very long chain fatty acid elongase AAEL008004 isoform X1 [K10250; EC 2.3.1.199]
  105671789: very long chain fatty acid elongase 7-like [K10250; EC 2.3.1.199]
  105671796: very long chain fatty acid elongase 7-like isoform X1 [K10250; EC 2.3.1.199]
  105671809: very long chain fatty acid elongase 1-like isoform X1 [K10250; EC 2.3.1.199]
  105671813: very long chain fatty acid elongase AAEL008004-like [K10250; EC 2.3.1.199]
  sit (105671814): very long chain fatty acid elongase 7 isoform X1 [K10250; EC 2.3.1.199]
  105671838: very long chain fatty acid elongase AAEL008004 [K10250; EC 2.3.1.199]
  105671853: very long chain fatty acid elongase AAEL008004-like isoform X2 [K10250; EC 2.3.1.199]

Modules complete in this genome:
  Fatty acid elongation in endoplasmic reticulum (M00415)
  beta-Oxidation, peroxisome, VLCFA (M00861)
